Hydrogen sulfide biosynthesis in Ramazzottius varieornatus

Class: Sulfur metabolism. Proteins placed by automatic annotation (unreviewed entries).

Sub-pathway: sulfite from sulfate
Step 2 of 3: adenylyl-sulfate kinase (EC 2.7.1.25). Genes: RvY_06165 (RvY_06165-3, A0A1D1V157)
  adenosine 5'-phosphosulfate + ATP = 3'-phosphoadenylyl sulfate + ADP + H(+) [RHEA:24152]
